L-serine biosynthesis in Enterococcus plantarum

Class: Amino-acid biosynthesis. Proteins placed by automatic annotation (unreviewed entries).

Sub-pathway: L-serine from 3-phospho-D-glycerate
Step 1 of 3: phosphoglycerate dehydrogenase (EC 1.1.1.95); 2-oxoglutarate reductase (EC 1.1.1.399). Genes: CI088_16730 (A0A2W3YPP7)
  (2R)-3-phosphoglycerate + NAD(+) = 3-phosphooxypyruvate + NADH + H(+) [RHEA:12641]
  (R)-2-hydroxyglutarate + NAD(+) = 2-oxoglutarate + NADH + H(+) [RHEA:49612]
Step 2 of 3: phosphoserine transaminase (EC 2.6.1.52). Genes: serC (CI088_16725, A0A2W4B286)
  O-phospho-L-serine + 2-oxoglutarate = 3-phosphooxypyruvate + L-glutamate [RHEA:14329]
  4-(phosphooxy)-L-threonine + 2-oxoglutarate = (R)-3-hydroxy-2-oxo-4-phosphooxybutanoate + L-glutamate [RHEA:16573]
